One subsystem of phaeogem Hapterophycus canaliculatus MALE, a genome-scale metabolic model of Hapterophycus canaliculatus: 11 reactions and 152 genes.

- 2-phospho-D-glycerate <-> phosphoenolpyruvate + H2O in the cytosol. 2-Phospho-D-glycerate hydro-lyase, encoded by (H_canaliculatus_M_contigs1729_1_1 and H_canaliculatus_M_contigs11350_2_1) or (H_canaliculatus_M_contigs47197_1_1) or (H_canaliculatus_M_contigs612_3_2) or (H_canaliculatus_M_contigs60569_1_1) or (H_canaliculatus_M_contigs60569_1_1 and H_canaliculatus_M_contigs47197_1_1 and H_canaliculatus_M_contigs49682_1_1 and H_canaliculatus_M_contigs23825_1_1) or (H_canaliculatus_M_contigs23825_1_1) or (H_canaliculatus_M_contigs49682_1_1) or (H_canaliculatus_M_contigs49682_1_1 and H_canaliculatus_M_contigs23825_1_1) or (H_canaliculatus_M_contigs1729_1_1) or (H_canaliculatus_M_contigs60569_1_1 and H_canaliculatus_M_contigs49682_1_1 and H_canaliculatus_M_contigs23825_1_1).
- H+ + phosphoenolpyruvate + ADP -> pyruvate + ATP in the cytosol. ATP:pyruvate O2-phosphotransferase, encoded by (H_canaliculatus_M_contigs59746_1_1) or (H_canaliculatus_M_contigs24061_1_1) or (H_canaliculatus_M_contigs20497_1_1) or (H_canaliculatus_M_contigs5565_3_1) or (H_canaliculatus_M_contigs72628_1_1) or (H_canaliculatus_M_contigs35184_1_1) or (H_canaliculatus_M_contigs27304_1_1) or (H_canaliculatus_M_contigs26650_1_1) or (H_canaliculatus_M_contigs3730_1_1) or (H_canaliculatus_M_contigs72628_1_1 and H_canaliculatus_M_contigs26650_1_1 and H_canaliculatus_M_contigs39993_1_1) or (H_canaliculatus_M_contigs59746_1_1 and H_canaliculatus_M_contigs24061_1_1) or (H_canaliculatus_M_contigs5565_3_1 and H_canaliculatus_M_contigs27304_1_1 and H_canaliculatus_M_contigs35184_1_1 and H_canaliculatus_M_contigs38478_1_1) or (H_canaliculatus_M_contigs5565_3_1 and H_canaliculatus_M_contigs35184_1_1 and H_canaliculatus_M_contigs38478_1_1) or (H_canaliculatus_M_contigs46176_1_1) or (H_canaliculatus_M_contigs35184_1_1 and H_canaliculatus_M_contigs38478_1_1) or (H_canaliculatus_M_contigs39993_1_1) or (H_canaliculatus_M_contigs48587_1_1 and H_canaliculatus_M_contigs42323_1_1) or (H_canaliculatus_M_contigs42862_1_1) or (H_canaliculatus_M_contigs77022_1_1) or (H_canaliculatus_M_contigs43943_1_1).
- 2-phospho-D-glycerate <-> 3-phospho-D-glycerate in the cytosol. phosphoglycerate mutase, encoded by (H_canaliculatus_M_contigs3350_2_1 and H_canaliculatus_M_contigs23995_1_1) or (H_canaliculatus_M_contigs78443_1_1 and H_canaliculatus_M_contigs28837_1_1 and H_canaliculatus_M_contigs14707_1_1) or (H_canaliculatus_M_contigs11254_1_2) or (H_canaliculatus_M_contigs41425_1_1 and H_canaliculatus_M_contigs43831_1_1) or (H_canaliculatus_M_contigs34011_1_1) or (H_canaliculatus_M_contigs11946_2_1) or (H_canaliculatus_M_contigs27675_1_1) or (H_canaliculatus_M_contigs11892_1_1) or (H_canaliculatus_M_contigs7398_1_1) or (H_canaliculatus_M_contigs52991_1_1 and H_canaliculatus_M_contigs57855_1_1) or (H_canaliculatus_M_contigs41425_1_1) or (H_canaliculatus_M_contigs78397_1_1).
- 3-phospho-D-glycerate + ATP <-> 3-phospho-D-glyceroyl phosphate + ADP in the cytosol. ATP:3-phospho-D-glycerate 1-phosphotransferase, encoded by (H_canaliculatus_M_contigs5043_2_1) or (H_canaliculatus_M_contigs15538_2_1) or (H_canaliculatus_M_contigs22160_1_1) or (H_canaliculatus_M_contigs17127_1_1) or (H_canaliculatus_M_contigs8758_1_1) or (H_canaliculatus_M_contigs17127_1_1 and H_canaliculatus_M_contigs61987_1_1 and H_canaliculatus_M_contigs40760_1_1) or (H_canaliculatus_M_contigs26095_1_1) or (H_canaliculatus_M_contigs10729_1_1 and H_canaliculatus_M_contigs31503_1_1 and H_canaliculatus_M_contigs73495_2_1 and H_canaliculatus_M_contigs26095_1_1) or (H_canaliculatus_M_contigs1670_1_1) or (H_canaliculatus_M_contigs15538_1_1) or (H_canaliculatus_M_contigs1426_1_1) or (H_canaliculatus_M_contigs53436_1_1 and H_canaliculatus_M_contigs15050_2_1) or (H_canaliculatus_M_contigs30164_1_1) or (H_canaliculatus_M_contigs5471_2_2) or (H_canaliculatus_M_contigs15050_1_1) or (H_canaliculatus_M_contigs15538_2_1 and H_canaliculatus_M_contigs15050_1_1) or (H_canaliculatus_M_contigs40760_1_1) or (H_canaliculatus_M_contigs15538_2_1 and H_canaliculatus_M_contigs53436_1_1 and H_canaliculatus_M_contigs15050_2_1 and H_canaliculatus_M_contigs1426_1_1 and H_canaliculatus_M_contigs15050_1_1) or (H_canaliculatus_M_contigs61987_1_1 and H_canaliculatus_M_contigs40760_1_1) or (H_canaliculatus_M_contigs1426_1_1 and H_canaliculatus_M_contigs15538_2_1 and H_canaliculatus_M_contigs15050_1_1) or (H_canaliculatus_M_contigs8758_1_1 and H_canaliculatus_M_contigs4811_1_1 and H_canaliculatus_M_contigs5471_2_2) or (H_canaliculatus_M_contigs16910_1_1 and H_canaliculatus_M_contigs22160_1_1 and H_canaliculatus_M_contigs30164_1_1) or (H_canaliculatus_M_contigs4811_1_1) or (H_canaliculatus_M_contigs10729_1_1 and H_canaliculatus_M_contigs31503_1_1 and H_canaliculatus_M_contigs73495_2_1) or (H_canaliculatus_M_contigs1917_1_1).
- D-glyceraldehyde 3-phosphate + phosphate + NAD+ <-> H+ + 3-phospho-D-glyceroyl phosphate + NADH in the cytosol. D-Glyceraldehyde-3-phosphate:NAD+ oxidoreductase(phosphorylating), encoded by (H_canaliculatus_M_contigs24095_1_1) or (H_canaliculatus_M_contigs1939_2_1) or (H_canaliculatus_M_contigs47280_1_1) or (H_canaliculatus_M_contigs76145_1_1 and H_canaliculatus_M_contigs12996_1_2) or (H_canaliculatus_M_contigs5931_2_1 and H_canaliculatus_M_contigs5931_1_1) or (H_canaliculatus_M_contigs26651_2_1) or (H_canaliculatus_M_contigs36595_1_1 and H_canaliculatus_M_contigs24239_1_1) or (H_canaliculatus_M_contigs76145_1_1) or (H_canaliculatus_M_contigs31333_1_1 and H_canaliculatus_M_contigs12726_1_1) or (H_canaliculatus_M_contigs24239_1_1) or (H_canaliculatus_M_contigs5931_2_1) or (H_canaliculatus_M_contigs31333_1_1) or (H_canaliculatus_M_contigs36595_1_1) or (H_canaliculatus_M_contigs12726_1_1) or (H_canaliculatus_M_contigs5931_1_1) or (H_canaliculatus_M_contigs19476_1_2) or (H_canaliculatus_M_contigs17842_1_1) or (H_canaliculatus_M_contigs60920_1_1) or (H_canaliculatus_M_contigs529_3_2) or (H_canaliculatus_M_contigs17869_1_1).
- 2-phospho-D-glycerate <-> 3-phospho-D-glycerate in the cytosol. 2-Phospho-D-glycerate 2,3-phosphomutase, encoded by (H_canaliculatus_M_contigs1943_2_1) or (H_canaliculatus_M_contigs11254_1_2) or (H_canaliculatus_M_contigs7398_1_1) or (H_canaliculatus_M_contigs11946_2_1) or (H_canaliculatus_M_contigs52991_1_1 and H_canaliculatus_M_contigs57855_1_1) or (H_canaliculatus_M_contigs41425_1_1) or (H_canaliculatus_M_contigs24682_1_1 and H_canaliculatus_M_contigs27675_1_1) or (H_canaliculatus_M_contigs41425_1_1 and H_canaliculatus_M_contigs43831_1_1) or (H_canaliculatus_M_contigs56996_1_1) or (H_canaliculatus_M_contigs27675_1_1) or (H_canaliculatus_M_contigs57855_1_1) or (H_canaliculatus_M_contigs2983_2_1) or (H_canaliculatus_M_contigs52991_1_1) or (H_canaliculatus_M_contigs69264_1_1 and H_canaliculatus_M_contigs7398_2_1 and H_canaliculatus_M_contigs59878_1_1) or (H_canaliculatus_M_contigs24682_1_1) or (H_canaliculatus_M_contigs7398_2_1) or (H_canaliculatus_M_contigs69264_1_1 and H_canaliculatus_M_contigs46368_1_1 and H_canaliculatus_M_contigs59878_1_1 and H_canaliculatus_M_contigs27675_1_1 and H_canaliculatus_M_contigs7398_2_1 and H_canaliculatus_M_contigs2983_2_1 and H_canaliculatus_M_contigs24682_1_1) or (H_canaliculatus_M_contigs59878_1_1) or (H_canaliculatus_M_contigs78397_1_1).
- D-glucopyranose + ATP -> D-glucopyranose 6-phosphate + ADP + H+ in the cytosol. hexokinase, encoded by (H_canaliculatus_M_contigs8531_1_1) or (H_canaliculatus_M_contigs18879_1_1) or (H_canaliculatus_M_contigs11882_1_1) or (H_canaliculatus_M_contigs61948_1_1) or (H_canaliculatus_M_contigs12048_1_1).
- α-D-glucose 6-phosphate <-> β-D-fructofuranose 6-phosphate in the cytosol. beta-D-Glucose 6-phosphate ketol-isomerase, encoded by (H_canaliculatus_M_contigs1734_1_1) or (H_canaliculatus_M_contigs18625_1_1) or (H_canaliculatus_M_contigs27134_1_1) or (H_canaliculatus_M_contigs56431_1_1 and H_canaliculatus_M_contigs65713_1_1 and H_canaliculatus_M_contigs34384_1_1 and H_canaliculatus_M_contigs47020_1_1 and H_canaliculatus_M_contigs67640_1_1 and H_canaliculatus_M_contigs43404_1_1) or (H_canaliculatus_M_contigs35519_1_1) or (H_canaliculatus_M_contigs47020_1_1 and H_canaliculatus_M_contigs43404_1_1 and H_canaliculatus_M_contigs56431_1_1) or (H_canaliculatus_M_contigs68614_1_1) or (H_canaliculatus_M_contigs69705_1_1 and H_canaliculatus_M_contigs47393_1_1 and H_canaliculatus_M_contigs27134_1_1) or (H_canaliculatus_M_contigs35519_1_1 and H_canaliculatus_M_contigs68614_1_1) or (H_canaliculatus_M_contigs56431_1_1 and H_canaliculatus_M_contigs65713_1_1 and H_canaliculatus_M_contigs34384_1_1 and H_canaliculatus_M_contigs47020_1_1 and H_canaliculatus_M_contigs67640_1_1 and H_canaliculatus_M_contigs35519_1_1 and H_canaliculatus_M_contigs43404_1_1 and H_canaliculatus_M_contigs68614_1_1) or (H_canaliculatus_M_contigs34384_1_1) or (H_canaliculatus_M_contigs47393_1_1) or (H_canaliculatus_M_contigs69705_1_1) or (H_canaliculatus_M_contigs43404_1_1) or (H_canaliculatus_M_contigs65713_1_1) or (H_canaliculatus_M_contigs47020_1_1 and H_canaliculatus_M_contigs56431_1_1) or (H_canaliculatus_M_contigs69705_1_1 and H_canaliculatus_M_contigs47393_1_1).
- ATP + β-D-fructofuranose 6-phosphate -> H+ + ADP + β-D-fructofuranose 1,6-bisphosphate in the cytosol. 6-phosphofructokinase, encoded by (H_canaliculatus_M_contigs8930_1_1) or (H_canaliculatus_M_contigs9255_1_1) or (H_canaliculatus_M_contigs44078_1_1 and H_canaliculatus_M_contigs52124_2_1 and H_canaliculatus_M_contigs58017_1_1 and H_canaliculatus_M_contigs54295_1_1 and H_canaliculatus_M_contigs63913_1_1 and H_canaliculatus_M_contigs9201_2_1) or (H_canaliculatus_M_contigs9733_1_1) or (H_canaliculatus_M_contigs56721_1_1 and H_canaliculatus_M_contigs8930_1_1) or (H_canaliculatus_M_contigs56721_1_1) or (H_canaliculatus_M_contigs77565_1_1) or (H_canaliculatus_M_contigs56407_1_1) or (H_canaliculatus_M_contigs43678_1_1) or (H_canaliculatus_M_contigs44078_1_1 and H_canaliculatus_M_contigs65279_1_1 and H_canaliculatus_M_contigs9201_1_1 and H_canaliculatus_M_contigs63913_1_1 and H_canaliculatus_M_contigs58017_1_1 and H_canaliculatus_M_contigs1219_2_1 and H_canaliculatus_M_contigs54295_1_1 and H_canaliculatus_M_contigs52124_2_1 and H_canaliculatus_M_contigs9201_2_1) or (H_canaliculatus_M_contigs55001_1_1) or (H_canaliculatus_M_contigs30855_1_1) or (H_canaliculatus_M_contigs55700_2_1).
- β-D-fructofuranose 1,6-bisphosphate <-> D-glyceraldehyde 3-phosphate + glycerone phosphate in the cytosol. 1,6-Diphosphofructose aldolase, encoded by (H_canaliculatus_M_contigs62683_1_1 and H_canaliculatus_M_contigs20661_1_2) or (H_canaliculatus_M_contigs1240_1_1) or (H_canaliculatus_M_contigs1841_2_1) or (H_canaliculatus_M_contigs5644_1_1 and H_canaliculatus_M_contigs5644_2_1) or (H_canaliculatus_M_contigs18874_1_1) or (H_canaliculatus_M_contigs5644_2_1) or (H_canaliculatus_M_contigs38993_1_1) or (H_canaliculatus_M_contigs55222_1_1 and H_canaliculatus_M_contigs26600_1_2 and H_canaliculatus_M_contigs47868_1_1) or (H_canaliculatus_M_contigs62683_1_1) or (H_canaliculatus_M_contigs37936_1_1) or (H_canaliculatus_M_contigs3520_1_1) or (H_canaliculatus_M_contigs16977_1_1) or (H_canaliculatus_M_contigs55222_1_1 and H_canaliculatus_M_contigs23215_1_1 and H_canaliculatus_M_contigs26600_1_2 and H_canaliculatus_M_contigs47868_1_1) or (H_canaliculatus_M_contigs20661_1_2) or (H_canaliculatus_M_contigs55222_1_1) or (H_canaliculatus_M_contigs30764_1_1 and H_canaliculatus_M_contigs27897_1_1) or (H_canaliculatus_M_contigs1841_2_1 and H_canaliculatus_M_contigs16064_1_1) or (H_canaliculatus_M_contigs37936_1_1 and H_canaliculatus_M_contigs43216_1_1) or (H_canaliculatus_M_contigs48352_1_1) or (H_canaliculatus_M_contigs56415_1_1) or (H_canaliculatus_M_contigs37936_1_1 and H_canaliculatus_M_contigs16977_1_1 and H_canaliculatus_M_contigs3520_1_1 and H_canaliculatus_M_contigs43216_1_1) or (H_canaliculatus_M_contigs46358_1_1 and H_canaliculatus_M_contigs18874_1_1) or (H_canaliculatus_M_contigs38993_1_1 and H_canaliculatus_M_contigs56415_1_1) or (H_canaliculatus_M_contigs23215_1_1) or (H_canaliculatus_M_contigs16064_1_1) or (H_canaliculatus_M_contigs46358_1_1) or (H_canaliculatus_M_contigs26600_1_2) or (H_canaliculatus_M_contigs14461_1_1) or (H_canaliculatus_M_contigs29157_1_1) or (H_canaliculatus_M_contigs43216_1_1).
- D-glyceraldehyde 3-phosphate <-> glycerone phosphate in the cytosol. D-Glyceraldehyde-3-phosphate ketol-isomerase, encoded by (H_canaliculatus_M_contigs36374_1_1) or (H_canaliculatus_M_contigs14866_1_1 and H_canaliculatus_M_contigs52969_1_1) or (H_canaliculatus_M_contigs26651_2_1) or (H_canaliculatus_M_contigs1939_2_1) or (H_canaliculatus_M_contigs52969_1_1) or (H_canaliculatus_M_contigs15538_2_1 and H_canaliculatus_M_contigs53436_1_1 and H_canaliculatus_M_contigs15050_2_1 and H_canaliculatus_M_contigs1426_1_1 and H_canaliculatus_M_contigs15050_1_1) or (H_canaliculatus_M_contigs12726_1_1) or (H_canaliculatus_M_contigs67551_1_1) or (H_canaliculatus_M_contigs14866_1_1) or (H_canaliculatus_M_contigs19476_1_2) or (H_canaliculatus_M_contigs17842_1_1) or (H_canaliculatus_M_contigs8758_1_1 and H_canaliculatus_M_contigs4811_1_1 and H_canaliculatus_M_contigs5471_2_2) or (H_canaliculatus_M_contigs31333_1_1) or (H_canaliculatus_M_contigs60920_1_1).

Genes: H_canaliculatus_M_contigs1729_1_1, H_canaliculatus_M_contigs11350_2_1, H_canaliculatus_M_contigs47197_1_1, H_canaliculatus_M_contigs612_3_2, H_canaliculatus_M_contigs60569_1_1, H_canaliculatus_M_contigs49682_1_1, H_canaliculatus_M_contigs23825_1_1, H_canaliculatus_M_contigs3350_2_1, H_canaliculatus_M_contigs23995_1_1, H_canaliculatus_M_contigs78443_1_1, H_canaliculatus_M_contigs28837_1_1, H_canaliculatus_M_contigs14707_1_1, H_canaliculatus_M_contigs11254_1_2, H_canaliculatus_M_contigs41425_1_1, H_canaliculatus_M_contigs43831_1_1, H_canaliculatus_M_contigs34011_1_1, H_canaliculatus_M_contigs11946_2_1, H_canaliculatus_M_contigs27675_1_1, H_canaliculatus_M_contigs11892_1_1, H_canaliculatus_M_contigs7398_1_1, H_canaliculatus_M_contigs52991_1_1, H_canaliculatus_M_contigs57855_1_1, H_canaliculatus_M_contigs78397_1_1, H_canaliculatus_M_contigs8930_1_1, H_canaliculatus_M_contigs9255_1_1, H_canaliculatus_M_contigs44078_1_1, H_canaliculatus_M_contigs52124_2_1, H_canaliculatus_M_contigs58017_1_1, H_canaliculatus_M_contigs54295_1_1, H_canaliculatus_M_contigs63913_1_1, H_canaliculatus_M_contigs9201_2_1, H_canaliculatus_M_contigs9733_1_1, H_canaliculatus_M_contigs56721_1_1, H_canaliculatus_M_contigs77565_1_1, H_canaliculatus_M_contigs56407_1_1, H_canaliculatus_M_contigs43678_1_1, H_canaliculatus_M_contigs65279_1_1, H_canaliculatus_M_contigs9201_1_1, H_canaliculatus_M_contigs1219_2_1, H_canaliculatus_M_contigs55001_1_1, H_canaliculatus_M_contigs30855_1_1, H_canaliculatus_M_contigs55700_2_1, H_canaliculatus_M_contigs62683_1_1, H_canaliculatus_M_contigs20661_1_2, H_canaliculatus_M_contigs1240_1_1, H_canaliculatus_M_contigs1841_2_1, H_canaliculatus_M_contigs5644_1_1, H_canaliculatus_M_contigs5644_2_1, H_canaliculatus_M_contigs18874_1_1, H_canaliculatus_M_contigs38993_1_1, H_canaliculatus_M_contigs55222_1_1, H_canaliculatus_M_contigs26600_1_2, H_canaliculatus_M_contigs47868_1_1, H_canaliculatus_M_contigs37936_1_1, H_canaliculatus_M_contigs3520_1_1, H_canaliculatus_M_contigs16977_1_1, H_canaliculatus_M_contigs23215_1_1, H_canaliculatus_M_contigs30764_1_1, H_canaliculatus_M_contigs27897_1_1, H_canaliculatus_M_contigs16064_1_1, H_canaliculatus_M_contigs43216_1_1, H_canaliculatus_M_contigs48352_1_1, H_canaliculatus_M_contigs56415_1_1, H_canaliculatus_M_contigs46358_1_1, H_canaliculatus_M_contigs14461_1_1, H_canaliculatus_M_contigs29157_1_1, H_canaliculatus_M_contigs24095_1_1, H_canaliculatus_M_contigs1939_2_1, H_canaliculatus_M_contigs47280_1_1, H_canaliculatus_M_contigs76145_1_1, H_canaliculatus_M_contigs12996_1_2, H_canaliculatus_M_contigs5931_2_1, H_canaliculatus_M_contigs5931_1_1, H_canaliculatus_M_contigs26651_2_1, H_canaliculatus_M_contigs36595_1_1, H_canaliculatus_M_contigs24239_1_1, H_canaliculatus_M_contigs31333_1_1, H_canaliculatus_M_contigs12726_1_1, H_canaliculatus_M_contigs19476_1_2, H_canaliculatus_M_contigs17842_1_1, H_canaliculatus_M_contigs60920_1_1, H_canaliculatus_M_contigs529_3_2, H_canaliculatus_M_contigs17869_1_1, H_canaliculatus_M_contigs8531_1_1, H_canaliculatus_M_contigs18879_1_1, H_canaliculatus_M_contigs11882_1_1, H_canaliculatus_M_contigs61948_1_1, H_canaliculatus_M_contigs12048_1_1, H_canaliculatus_M_contigs59746_1_1, H_canaliculatus_M_contigs24061_1_1, H_canaliculatus_M_contigs20497_1_1, H_canaliculatus_M_contigs5565_3_1, H_canaliculatus_M_contigs72628_1_1, H_canaliculatus_M_contigs35184_1_1, H_canaliculatus_M_contigs27304_1_1, H_canaliculatus_M_contigs26650_1_1, H_canaliculatus_M_contigs3730_1_1, H_canaliculatus_M_contigs39993_1_1, H_canaliculatus_M_contigs38478_1_1, H_canaliculatus_M_contigs46176_1_1, H_canaliculatus_M_contigs48587_1_1, H_canaliculatus_M_contigs42323_1_1, H_canaliculatus_M_contigs42862_1_1, H_canaliculatus_M_contigs77022_1_1, H_canaliculatus_M_contigs43943_1_1, H_canaliculatus_M_contigs1734_1_1, H_canaliculatus_M_contigs18625_1_1, H_canaliculatus_M_contigs27134_1_1, H_canaliculatus_M_contigs56431_1_1, H_canaliculatus_M_contigs65713_1_1, H_canaliculatus_M_contigs34384_1_1, H_canaliculatus_M_contigs47020_1_1, H_canaliculatus_M_contigs67640_1_1, H_canaliculatus_M_contigs43404_1_1, H_canaliculatus_M_contigs35519_1_1, H_canaliculatus_M_contigs68614_1_1, H_canaliculatus_M_contigs69705_1_1, H_canaliculatus_M_contigs47393_1_1, H_canaliculatus_M_contigs5043_2_1, H_canaliculatus_M_contigs15538_2_1, H_canaliculatus_M_contigs22160_1_1, H_canaliculatus_M_contigs17127_1_1, H_canaliculatus_M_contigs8758_1_1, H_canaliculatus_M_contigs61987_1_1, H_canaliculatus_M_contigs40760_1_1, H_canaliculatus_M_contigs26095_1_1, H_canaliculatus_M_contigs10729_1_1, H_canaliculatus_M_contigs31503_1_1, H_canaliculatus_M_contigs73495_2_1, H_canaliculatus_M_contigs1670_1_1, H_canaliculatus_M_contigs15538_1_1, H_canaliculatus_M_contigs1426_1_1, H_canaliculatus_M_contigs53436_1_1, H_canaliculatus_M_contigs15050_2_1, H_canaliculatus_M_contigs30164_1_1, H_canaliculatus_M_contigs5471_2_2, H_canaliculatus_M_contigs15050_1_1, H_canaliculatus_M_contigs4811_1_1, H_canaliculatus_M_contigs16910_1_1, H_canaliculatus_M_contigs1917_1_1, H_canaliculatus_M_contigs1943_2_1, H_canaliculatus_M_contigs24682_1_1, H_canaliculatus_M_contigs56996_1_1, H_canaliculatus_M_contigs2983_2_1, H_canaliculatus_M_contigs69264_1_1, H_canaliculatus_M_contigs7398_2_1, H_canaliculatus_M_contigs59878_1_1, H_canaliculatus_M_contigs46368_1_1, H_canaliculatus_M_contigs36374_1_1, H_canaliculatus_M_contigs14866_1_1, H_canaliculatus_M_contigs52969_1_1, H_canaliculatus_M_contigs67551_1_1

Subsystem: glycolysis III (from glucose)